A KEGG organism pathway
Organism: Thiocystis violascens (Prokaryotes > Bacteria > other Gammaproteobacteria > Thiocystis)
Genes are placed on KEGG's reference pathway by orthology. The organism may not use every step.

Reactions
- UDP-N-acetyl-alpha-D-glucosamine => UDP-N-acetyl-3-(1-carboxyvinyl)-D-glucosamine. Phosphoenolpyruvate + UDP-N-acetyl-alpha-D-glucosamine <=> UDP-N-acetyl-3-(1-carboxyvinyl)-D-glucosamine + Orthophosphate (R00660, EC 2.5.1.7). Catalysed by UDP-N-acetylglucosamine 1-carboxyvinyltransferase: Thivi_3229.
- UDP-N-acetyl-3-(1-carboxyvinyl)-D-glucosamine => UDP-N-acetylmuramate. UDP-N-acetylmuramate + NAD+ <=> UDP-N-acetyl-3-(1-carboxyvinyl)-D-glucosamine + NADH + H+ (R03191, EC 1.3.1.98). Catalysed by UDP-N-acetylmuramate dehydrogenase: Thivi_2317.
- UDP-N-acetylmuramate => UDP-N-acetylmuramoyl-L-alanine. ATP + UDP-N-acetylmuramate + L-Alanine <=> ADP + Orthophosphate + UDP-N-acetylmuramoyl-L-alanine (R03193, EC 6.3.2.8). Catalysed by UDP-N-acetylmuramate--alanine ligase: Thivi_2318.
- UDP-N-acetylmuramoyl-L-alanine => UDP-N-acetylmuramoyl-L-alanyl-D-glutamate. ATP + UDP-N-acetylmuramoyl-L-alanine + D-Glutamate <=> ADP + Orthophosphate + UDP-N-acetylmuramoyl-L-alanyl-D-glutamate (R02783, EC 6.3.2.9). Catalysed by UDP-N-acetylmuramoylalanine--D-glutamate ligase: Thivi_2321.
- UDP-N-acetylmuramoyl-L-alanyl-gamma-D-glutamyl-L-lysine + D-Alanyl-D-alanine => UDPMurNAc(oyl-L-Ala-D-gamma-Glu-L-Lys-D-Ala-D-Ala). ATP + UDP-N-acetylmuramoyl-L-alanyl-gamma-D-glutamyl-L-lysine + D-Alanyl-D-alanine <=> ADP + Orthophosphate + UDPMurNAc(oyl-L-Ala-D-gamma-Glu-L-Lys-D-Ala-D-Ala) (R04573, EC 6.3.2.10). Catalysed by UDP-N-acetylmuramoyl-tripeptide--D-alanyl-D-alanine ligase: Thivi_2323.
- UDPMurNAc(oyl-L-Ala-D-gamma-Glu-L-Lys-D-Ala-D-Ala) + di-trans,poly-cis-Undecaprenyl phosphate => MurAc(oyl-L-Ala-D-gamma-Glu-L-Lys-D-Ala-D-Ala)-diphospho-undecaprenol. UDPMurNAc(oyl-L-Ala-D-gamma-Glu-L-Lys-D-Ala-D-Ala) + di-trans,poly-cis-Undecaprenyl phosphate <=> UMP + MurAc(oyl-L-Ala-D-gamma-Glu-L-Lys-D-Ala-D-Ala)-diphospho-undecaprenol (R05629, EC 2.7.8.13). Catalysed by phospho-N-acetylmuramoyl-pentapeptide-transferase: Thivi_2322.
- MurAc(oyl-L-Ala-D-gamma-Glu-L-Lys-D-Ala-D-Ala)-diphospho-undecaprenol => Undecaprenyl-diphospho-N-acetylmuramoyl-(N-acetylglucosamine)-L-alanyl-gamma-D-glutamyl-L-lysyl-D-alanyl-D-alanine. MurAc(oyl-L-Ala-D-gamma-Glu-L-Lys-D-Ala-D-Ala)-diphospho-undecaprenol + UDP-N-acetyl-alpha-D-glucosamine <=> Undecaprenyl-diphospho-N-acetylmuramoyl-(N-acetylglucosamine)-L-alanyl-gamma-D-glutamyl-L-lysyl-D-alanyl-D-alanine + UDP (R05662, EC 2.4.1.227). Catalysed by UDP-N-acetylglucosamine--N-acetylmuramyl-(pentapeptide) pyrophosphoryl-undecaprenol N-acetylglucosamine transferase: Thivi_2319.
- UDP-N-acetylmuramoyl-L-alanyl-D-glutamate => UDP-N-acetylmuramoyl-L-alanyl-gamma-D-glutamyl-meso-2,6-diaminopimelate. ATP + UDP-N-acetylmuramoyl-L-alanyl-D-glutamate + meso-2,6-Diaminoheptanedioate <=> ADP + Orthophosphate + UDP-N-acetylmuramoyl-L-alanyl-gamma-D-glutamyl-meso-2,6-diaminopimelate (R02788, EC 6.3.2.13). Catalysed by UDP-N-acetylmuramoyl-L-alanyl-D-glutamate--2,6-diaminopimelate ligase: Thivi_3779.
- UDP-N-acetylmuramoyl-L-alanyl-gamma-D-glutamyl-meso-2,6-diaminopimelate + D-Alanyl-D-alanine => UDP-N-acetylmuramoyl-L-alanyl-D-glutamyl-6-carboxy-L-lysyl-D-alanyl-D-alanine. ATP + UDP-N-acetylmuramoyl-L-alanyl-gamma-D-glutamyl-meso-2,6-diaminopimelate + D-Alanyl-D-alanine <=> ADP + Orthophosphate + UDP-N-acetylmuramoyl-L-alanyl-D-glutamyl-6-carboxy-L-lysyl-D-alanyl-D-alanine (R04617, EC 6.3.2.10). Catalysed by UDP-N-acetylmuramoyl-tripeptide--D-alanyl-D-alanine ligase: Thivi_2323.
- UDP-N-acetylmuramoyl-L-alanyl-D-glutamyl-6-carboxy-L-lysyl-D-alanyl-D-alanine + di-trans,poly-cis-Undecaprenyl phosphate => Undecaprenyl-diphospho-N-acetylmuramoyl-L-alanyl-D-glutamyl-meso-2,6-diaminopimeloyl-D-alanyl-D-alanine. UDP-N-acetylmuramoyl-L-alanyl-D-glutamyl-6-carboxy-L-lysyl-D-alanyl-D-alanine + di-trans,poly-cis-Undecaprenyl phosphate <=> UMP + Undecaprenyl-diphospho-N-acetylmuramoyl-L-alanyl-D-glutamyl-meso-2,6-diaminopimeloyl-D-alanyl-D-alanine (R05630, EC 2.7.8.13). Catalysed by phospho-N-acetylmuramoyl-pentapeptide-transferase: Thivi_2322.
- Undecaprenyl-diphospho-N-acetylmuramoyl-L-alanyl-D-glutamyl-meso-2,6-diaminopimeloyl-D-alanyl-D-alanine => Undecaprenyl-diphospho-N-acetylmuramoyl-(N-acetylglucosamine)-L-alanyl-D-glutamyl-meso-2,6-diaminopimeloyl-D-alanyl-D-alanine. Undecaprenyl-diphospho-N-acetylmuramoyl-L-alanyl-D-glutamyl-meso-2,6-diaminopimeloyl-D-alanyl-D-alanine + UDP-N-acetyl-alpha-D-glucosamine <=> Undecaprenyl-diphospho-N-acetylmuramoyl-(N-acetylglucosamine)-L-alanyl-D-glutamyl-meso-2,6-diaminopimeloyl-D-alanyl-D-alanine + UDP (R05032, EC 2.4.1.227). Catalysed by UDP-N-acetylglucosamine--N-acetylmuramyl-(pentapeptide) pyrophosphoryl-undecaprenol N-acetylglucosamine transferase: Thivi_2319.
- UDP-N-acetyl-3-(1-carboxyvinyl)-D-glucosamine => UDP-N-acetylmuramate. UDP-N-acetylmuramate + NADP+ <=> UDP-N-acetyl-3-(1-carboxyvinyl)-D-glucosamine + NADPH + H+ (R03192, EC 1.3.1.98). Catalysed by UDP-N-acetylmuramate dehydrogenase: Thivi_2317.
- D-Alanine <=> D-Alanyl-D-alanine. ATP + 2 D-Alanine <=> ADP + Orthophosphate + D-Alanyl-D-alanine (R01150, EC 6.3.2.4). Catalysed by D-alanine-D-alanine ligase: Thivi_2316.
- trans,trans-Farnesyl diphosphate => di-trans,poly-cis-Undecaprenyl diphosphate. trans,trans-Farnesyl diphosphate + 8 Isopentenyl diphosphate <=> di-trans,poly-cis-Undecaprenyl diphosphate + 8 Diphosphate (R06447, EC 2.5.1.31). Catalysed by undecaprenyl diphosphate synthase: Thivi_2749.
- di-trans,poly-cis-Undecaprenyl diphosphate => di-trans,poly-cis-Undecaprenyl phosphate. di-trans,poly-cis-Undecaprenyl diphosphate + H2O <=> di-trans,poly-cis-Undecaprenyl phosphate + Orthophosphate (R05627, EC 3.6.1.27). Catalysed by undecaprenyl-diphosphatase: Thivi_1364; undecaprenyl-diphosphatase: Thivi_3774.

Other genes on the map
- Thivi_0690: monofunctional biosynthetic peptidoglycan transglycosylase [K03814; EC 2.4.99.28]
- Thivi_3288: monofunctional biosynthetic peptidoglycan transglycosylase [K03814; EC 2.4.99.28]
- Thivi_0691: penicillin-binding protein, 1A family [K05366; EC 2.4.99.28, 3.4.16.4]
- Thivi_3347: penicillin-binding protein 1B [K05365; EC 2.4.99.28, 3.4.16.4]
- Thivi_2500: penicillin-binding protein 1C [K05367; EC 2.4.99.28]
- Thivi_2320: cell division-specific peptidoglycan biosynthesis regulator FtsW [K03588; EC 2.4.99.28]
- Thivi_2702: bacterial cell division membrane protein [K03588; EC 2.4.99.28]
- Thivi_3830: cell elongation-specific peptidoglycan biosynthesis regulator RodA [K05837; EC 2.4.99.28]
- Thivi_3829: penicillin-binding protein 2 [K05515; EC 3.4.16.4]
- Thivi_2324: cell division protein FtsI/penicillin-binding protein 2 [K03587; EC 3.4.16.4]
- Thivi_2434: cell division protein FtsI/penicillin-binding protein 2 [K05364]
- Thivi_3833: penicillin-binding protein 6 [K07258; EC 3.4.16.4]
- Thivi_1920: D-alanyl-D-alanine carboxypeptidase (penicillin-binding protein 4) [K07259; EC 3.4.16.4, 3.4.21.-]

Name of this pathway: Peptidoglycan biosynthesis - Thiocystis violascens
KEGG pathway tvi00550
Class: Metabolism > Glycan biosynthesis and metabolism
